EMBL GEMs Octadecabacter arcticus 238: Glyoxylate and dicarboxylate metabolism
Organism: Octadecabacter arcticus 238
4 reactions and 7 genes.
The model file names no subsystems; reactions are grouped by the subsystem or pathway that their identifiers have in BiGG, VMH, KEGG or MetaCyc, so a group may be only a fragment of its pathway.

1. Glycolate oxidase (GLYCTO1), EC 1.1.3.15
   Glycolate + O2 → Glyoxylate + Hydrogen peroxide  (cytosol)
   Genes: WP_015496488.1 or (WP_015496504.1 and WP_015496505.1 and WP_015496507.1)

2. Glyoxylate oxidase (GLXO1)
   Glyoxylate + H2O + NAD+ → 2 H+ + NADH + Oxalate  (cytosol)
   Genes: WP_015496475.1

3. Serine-glyoxilate aminotransferase (SPT_syn), EC 2.6.1.45
   Glyoxylate + L-Serine ⇌ Glycine + Hydroxypyruvate  (cytosol)
   Genes: WP_015494370.1

4. Glycine oxidase (GLYO1), EC 1.4.3.19, 1.4.3.3
   Glycine + H2O + O2 → Glyoxylate + Hydrogen peroxide + Ammonium  (cytosol)
   Genes: WP_015495088.1

Genes: WP_015496475.1, WP_015496488.1, WP_015496504.1, WP_015496505.1, WP_015496507.1, WP_015495088.1, WP_015494370.1